Organism: Fistulina hepatica ATCC 64428. Proteins placed by automatic annotation (unreviewed entries).

Member: pyridoxal 5'-phosphate synthase (glutamine hydrolyzing) (EC 4.3.3.6). Genes: FISHEDRAFT_48998 (A0A0D7A6S3)
  aldehydo-D-ribose 5-phosphate + D-glyceraldehyde 3-phosphate + L-glutamine = pyridoxal 5'-phosphate + L-glutamate + phosphate + 3 H2O + H(+) [RHEA:31507]

Pathway: pyridoxal 5'-phosphate biosynthesis (cofactor biosynthesis) in Fistulina hepatica ATCC 64428.
